One subsystem of EMBL GEMs Myxococcus stipitatus DSM 14675, a genome-scale metabolic model of Myxococcus stipitatus DSM 14675: 51 reactions and 46 genes.
The model file names no subsystems; reactions are grouped by the subsystem or pathway that their identifiers have in BiGG, VMH, KEGG or MetaCyc, so a group may be only a fragment of its pathway.

1. Acyl-CoA dehydrogenase (butanoyl-CoA), EC 1.3.99.3
   Butanoyl-CoA + Flavin adenine dinucleotide oxidized <-> Crotonoyl-CoA + Flavin adenine dinucleotide reduced  (cytosol)
   Genes: WP_015349678.1 or WP_015349680.1 or WP_015350367.1 or WP_015350377.1 or WP_015350664.1 or WP_015352066.1

2. 3-hydroxyacyl-CoA dehydratase (3-hydroxybutanoyl-CoA), EC 4.2.1.55
   (S)-3-Hydroxybutanoyl-CoA <-> Crotonoyl-CoA + H2O  (cytosol)
   Genes: WP_015348693.1 or WP_015349244.1 or WP_015349676.1 or WP_015349741.1 or WP_015350373.1 or WP_015351466.1 or WP_015351710.1 or WP_015351972.1

3. Acyl-CoA dehydrogenase (hexanoyl-CoA), EC 1.3.99.3
   Flavin adenine dinucleotide oxidized + Hexanoyl-CoA (n-C6:0CoA) <-> Flavin adenine dinucleotide reduced + Trans-Hex-2-enoyl-CoA  (cytosol)
   Genes: WP_015349678.1 or WP_015349680.1 or WP_015350367.1 or WP_015350377.1 or WP_015350664.1 or WP_015352066.1

4. 3-hydroxyacyl-CoA dehydratase (3-hydroxyhexanoyl-CoA), EC 4.2.1.74
   (S)-3-Hydroxyhexanoyl-CoA <-> H2O + Trans-Hex-2-enoyl-CoA  (cytosol)
   Genes: WP_015348693.1 or WP_015349244.1 or WP_015349676.1 or WP_015349741.1 or WP_015350373.1 or WP_015351466.1 or WP_015351710.1 or WP_015351972.1

5. Acyl-CoA dehydrogenase (octanoyl-CoA), EC 1.3.99.3
   Flavin adenine dinucleotide oxidized + Octanoyl-CoA (n-C8:0CoA) <-> Flavin adenine dinucleotide reduced + Trans-Oct-2-enoyl-CoA  (cytosol)
   Genes: WP_015349678.1 or WP_015349680.1 or WP_015350367.1 or WP_015350377.1 or WP_015350664.1 or WP_015352066.1

6. 3-hydroxyacyl-CoA dehydratase (3-hydroxyoctanoyl-CoA), EC 4.2.1.74
   (S)-3-Hydroxyoctanoyl-CoA <-> H2O + Trans-Oct-2-enoyl-CoA  (cytosol)
   Genes: WP_015348693.1 or WP_015349244.1 or WP_015349676.1 or WP_015349741.1 or WP_015350373.1 or WP_015351466.1 or WP_015351710.1 or WP_015351972.1

7. Acyl-CoA dehydrogenase (dodecanoyl-CoA), EC 1.3.99.3
   Dodecanoyl-CoA (n-C12:0CoA) + Flavin adenine dinucleotide oxidized -> Trans-Dodec-2-enoyl-CoA + Flavin adenine dinucleotide reduced  (cytosol)
   Genes: WP_015349678.1 or WP_015349680.1 or WP_015350367.1 or WP_015350377.1 or WP_015350664.1 or WP_015352066.1

8. 3-hydroxyacyl-CoA dehydratase (3-hydroxydodecanoyl-CoA), EC 4.2.1.74
   (S)-3-Hydroxydodecanoyl-CoA <-> Trans-Dodec-2-enoyl-CoA + H2O  (cytosol)
   Genes: WP_015348693.1 or WP_015349244.1 or WP_015349676.1 or WP_015350373.1 or WP_015351466.1 or WP_015351710.1 or WP_015351972.1

9. Acyl-CoA dehydrogenase (tetradecanoyl-CoA), EC 1.3.99.3
   Flavin adenine dinucleotide oxidized + Tetradecanoyl-CoA (n-C14:0CoA) <-> Flavin adenine dinucleotide reduced + Trans-Tetradec-2-enoyl-CoA  (cytosol)
   Genes: WP_015349678.1 or WP_015349680.1 or WP_015350367.1 or WP_015350377.1 or WP_015350664.1 or WP_015352066.1

10. 3-cis-2-trans-enoyl-CoA isomerase, EC 5.3.3.8
   Tetradecenoyl-CoA (n-C14:1CoA) <-> Trans-Tetradec-2-enoyl-CoA  (cytosol)
   Genes: WP_015348693.1 or WP_015349244.1 or WP_015349676.1 or WP_015351178.1 or WP_015351710.1 or WP_015351972.1

11. 3-hydroxyacyl-CoA dehydratase (3-hydroxytetradecanoyl-CoA), EC 4.2.1.74
   (S)-3-Hydroxytetradecanoyl-CoA <-> H2O + Trans-Tetradec-2-enoyl-CoA  (cytosol)
   Genes: WP_015348693.1 or WP_015349244.1 or WP_015349676.1 or WP_015349741.1 or WP_015350373.1 or WP_015351466.1 or WP_015351710.1 or WP_015351972.1

12. Acyl-CoA dehydrogenase (octadecanoyl-CoA)
   Flavin adenine dinucleotide oxidized + Stearoyl-CoA (n-C18:0CoA) <-> Flavin adenine dinucleotide reduced + Trans-Octadec-2-enoyl-CoA  (cytosol)
   Genes: WP_015349678.1 or WP_015349680.1 or WP_015350367.1 or WP_015350377.1 or WP_015350664.1 or WP_015352066.1

13. 3-cis-2-trans-enoyl-CoA isomerase, EC 5.3.3.8
   Octadecenoyl-CoA (n-C18:1CoA) <-> Trans-Octadec-2-enoyl-CoA  (cytosol)
   Genes: WP_015348693.1 or WP_015349244.1 or WP_015349676.1 or WP_015351178.1 or WP_015351710.1 or WP_015351972.1

14. 3-hydroxyacyl-CoA dehydratase (3-hydroxyoctadecanoyl-CoA), EC 4.2.1.134
   (S)-3-Hydroxyoctadecanoyl-CoA <-> H2O + Trans-Octadec-2-enoyl-CoA  (cytosol)
   Genes: WP_015348693.1 or WP_015349244.1 or WP_015349676.1 or WP_015351466.1 or WP_015351710.1 or WP_015351972.1

15. 3-cis-2-trans-enoyl-CoA isomerase, EC 5.3.3.8
   Hexadecenoyl-CoA (n-C16:1CoA) <-> Trans-Hexadec-2-enoyl-CoA  (cytosol)
   Genes: WP_015348693.1 or WP_015349244.1 or WP_015349676.1 or WP_015351178.1 or WP_015351710.1 or WP_015351972.1

16. Acyl-CoA dehydrogenase (hexadecanoyl-CoA), EC 1.3.99.3
   Flavin adenine dinucleotide oxidized + Palmitoyl-CoA (n-C16:0CoA) <-> Flavin adenine dinucleotide reduced + Trans-Hexadec-2-enoyl-CoA  (cytosol)
   Genes: WP_015349678.1 or WP_015349680.1 or WP_015350367.1 or WP_015350377.1 or WP_015350664.1 or WP_015352066.1

17. 3-hydroxyacyl-CoA dehydratase (3-hydroxyhexadecanoyl-CoA), EC 4.2.1.74
   (S)-3-Hydroxyhexadecanoyl-CoA <-> H2O + Trans-Hexadec-2-enoyl-CoA  (cytosol)
   Genes: WP_015348693.1 or WP_015349244.1 or WP_015349676.1 or WP_015349741.1 or WP_015350373.1 or WP_015351466.1 or WP_015351710.1 or WP_015351972.1

18. Acetyl-CoA C-acetyltransferase, EC 2.3.1.9
   2 Acetyl-CoA <-> Acetoacetyl-CoA + Coenzyme A  (cytosol)
   Genes: WP_015347582.1 or WP_015349686.1 or WP_015350365.1 or WP_015351467.1 or WP_015351651.1 or WP_015352024.1

19. 3-hydroxyacyl-CoA dehydrogenase (acetoacetyl-CoA), EC 1.1.1.35
   Acetoacetyl-CoA + H+ + Nicotinamide adenine dinucleotide - reduced <-> (S)-3-Hydroxybutanoyl-CoA + Nicotinamide adenine dinucleotide  (cytosol)
   Genes: WP_015349675.1 or WP_015351466.1

20. 3-hydroxyacyl-CoA dehydrogenase (acetoacetyl-CoA), EC 1.1.1.35
   (S)-3-Hydroxybutanoyl-CoA + Nicotinamide adenine dinucleotide -> Acetoacetyl-CoA + H+ + Nicotinamide adenine dinucleotide - reduced  (cytosol)
   Genes: WP_015351178.1 or WP_015351466.1

21. 3-ketoacyl-CoA thiolase, EC 2.3.1.9
   Acetoacetyl-CoA + Coenzyme A -> 2 Acetyl-CoA  (cytosol)
   Genes: WP_015349686.1 or WP_015351467.1

22. Acetyl-CoA C-acyltransferase (butanoyl-CoA) (r), EC 2.3.1.9
   Acetyl-CoA + Butanoyl-CoA <-> 3-Oxohexanoyl-CoA + Coenzyme A  (cytosol)
   Genes: WP_015349686.1 or WP_015351167.1 or WP_015351467.1 or WP_015351651.1 or WP_015352024.1

23. 3-hydroxyacyl-CoA dehydrogenase (3-oxohexanoyl-CoA), EC 1.1.1.35
   3-Oxohexanoyl-CoA + H+ + Nicotinamide adenine dinucleotide - reduced <-> (S)-3-Hydroxyhexanoyl-CoA + Nicotinamide adenine dinucleotide  (cytosol)
   Genes: WP_015349675.1 or WP_015351168.1 or WP_015351466.1

24. 3-hydroxyacyl-CoA dehydrogenase (3-oxohexanoyl-CoA), EC 1.1.1.35
   (S)-3-Hydroxyhexanoyl-CoA + Nicotinamide adenine dinucleotide -> 3-Oxohexanoyl-CoA + H+ + Nicotinamide adenine dinucleotide - reduced  (cytosol)
   Genes: WP_015351178.1 or WP_015351466.1

25. Acetyl-CoA C-acyltransferase (hexanoyl-CoA) (r), EC 2.3.1.9
   Acetyl-CoA + Hexanoyl-CoA (n-C6:0CoA) <-> 3-Oxooctanoyl-CoA + Coenzyme A  (cytosol)
   Genes: WP_015349686.1 or WP_015351167.1 or WP_015351467.1 or WP_015351651.1 or WP_015352024.1

26. 3-hydroxyacyl-CoA dehydrogenase (3-oxooctanoyl-CoA), EC 1.1.1.35
   3-Oxooctanoyl-CoA + H+ + Nicotinamide adenine dinucleotide - reduced <-> (S)-3-Hydroxyoctanoyl-CoA + Nicotinamide adenine dinucleotide  (cytosol)
   Genes: WP_015349675.1 or WP_015351168.1 or WP_015351466.1

27. 3-hydroxyacyl-CoA dehydrogenase (3-oxooctanoyl-CoA), EC 1.1.1.35
   (S)-3-Hydroxyoctanoyl-CoA + Nicotinamide adenine dinucleotide -> 3-Oxooctanoyl-CoA + H+ + Nicotinamide adenine dinucleotide - reduced  (cytosol)
   Genes: WP_015351178.1 or WP_015351466.1

28. Acetyl-CoA C-acyltransferase (octanoyl-CoA) (r), EC 2.3.1.9
   Acetyl-CoA + Octanoyl-CoA (n-C8:0CoA) <-> 3-Oxodecanoyl-CoA + Coenzyme A  (cytosol)
   Genes: WP_015349686.1 or WP_015351167.1 or WP_015351467.1 or WP_015351651.1 or WP_015352024.1

29. 3-hydroxyacyl-CoA dehydrogenase (3-oxodecanoyl-CoA), EC 1.1.1.35
   3-Oxodecanoyl-CoA + H+ + Nicotinamide adenine dinucleotide - reduced <-> (S)-3-Hydroxydecanoyl-CoA + Nicotinamide adenine dinucleotide  (cytosol)
   Genes: WP_015349675.1 or WP_015351168.1 or WP_015351466.1

30. 3-hydroxyacyl-CoA dehydratase (3-hydroxydecanoyl-CoA), EC 4.2.1.74
   (S)-3-Hydroxydecanoyl-CoA <-> Trans-Dec-2-enoyl-CoA + H2O  (cytosol)
   Genes: WP_015348693.1 or WP_015349244.1 or WP_015349676.1 or WP_015349741.1 or WP_015350373.1 or WP_015351466.1 or WP_015351710.1 or WP_015351972.1

31. Acyl-CoA dehydrogenase (decanoyl-CoA), EC 1.3.99.3
   Decanoyl-CoA (n-C10:0CoA) + Flavin adenine dinucleotide oxidized <-> Trans-Dec-2-enoyl-CoA + Flavin adenine dinucleotide reduced  (cytosol)
   Genes: WP_015349678.1 or WP_015349680.1 or WP_015350367.1 or WP_015350377.1 or WP_015350664.1 or WP_015352066.1

32. 3-hydroxyacyl-CoA dehydrogenase (3-oxodecanoyl-CoA), EC 1.1.1.35
   (S)-3-Hydroxydecanoyl-CoA + Nicotinamide adenine dinucleotide -> 3-Oxodecanoyl-CoA + H+ + Nicotinamide adenine dinucleotide - reduced  (cytosol)
   Genes: WP_015351178.1 or WP_015351466.1

33. Acetyl-CoA C-acyltransferase (dodecanoyl-CoA) (r), EC 2.3.1.9
   Acetyl-CoA + Dodecanoyl-CoA (n-C12:0CoA) <-> 3-Oxotetradecanoyl-CoA + Coenzyme A  (cytosol)
   Genes: WP_015349686.1 or WP_015351467.1 or WP_015351651.1 or WP_015352024.1

34. 3-hydroxyacyl-CoA dehydrogenase (3-oxotetradecanoyl-CoA), EC 1.1.1.35
   3-Oxotetradecanoyl-CoA + H+ + Nicotinamide adenine dinucleotide - reduced <-> (S)-3-Hydroxytetradecanoyl-CoA + Nicotinamide adenine dinucleotide  (cytosol)
   Genes: WP_015349675.1 or WP_015351168.1 or WP_015351466.1

35. 3-hydroxyacyl-CoA dehydrogenase (3-oxotetradecanoyl-CoA), EC 1.1.1.35
   (S)-3-Hydroxytetradecanoyl-CoA + Nicotinamide adenine dinucleotide -> 3-Oxotetradecanoyl-CoA + H+ + Nicotinamide adenine dinucleotide - reduced  (cytosol)
   Genes: WP_015351178.1 or WP_015351466.1

36. Acetyl-CoA C-acyltransferase (tetradecanoyl-CoA) (r), EC 2.3.1.9
   Acetyl-CoA + Tetradecanoyl-CoA (n-C14:0CoA) <-> 3-Oxohexadecanoyl-CoA + Coenzyme A  (cytosol)
   Genes: WP_015349686.1 or WP_015351167.1 or WP_015351467.1 or WP_015351651.1 or WP_015352024.1

37. 3-hydroxyacyl-CoA dehydrogenase (3-oxohexadecanoyl-CoA), EC 1.1.1.35
   3-Oxohexadecanoyl-CoA + H+ + Nicotinamide adenine dinucleotide - reduced <-> (S)-3-Hydroxyhexadecanoyl-CoA + Nicotinamide adenine dinucleotide  (cytosol)
   Genes: WP_015349675.1 or WP_015351168.1 or WP_015351466.1

38. 3-hydroxyacyl-CoA dehydrogenase (3-oxohexadecanoyl-CoA), EC 1.1.1.35
   (S)-3-Hydroxyhexadecanoyl-CoA + Nicotinamide adenine dinucleotide -> 3-Oxohexadecanoyl-CoA + H+ + Nicotinamide adenine dinucleotide - reduced  (cytosol)
   Genes: WP_015351178.1 or WP_015351466.1

39. Acetyl-CoA acyltransferase (hexadecanoyl-CoA), (r)
   3-Oxooctadecanoyl-CoA + Coenzyme A <-> Acetyl-CoA + Palmitoyl-CoA (n-C16:0CoA)  (cytosol)
   Genes: WP_015349686.1 or WP_015351467.1 or WP_015351651.1 or WP_015352024.1

40. Acetyl-CoA carboxylase, EC 6.4.1.2
   Acetyl-CoA + ATP + Bicarbonate -> ADP + H+ + Malonyl-CoA + Phosphate  (cytosol)
   Genes: (WP_015346769.1 and WP_044278962.1) or (WP_015348685.1 and WP_015349453.1 and WP_015351712.1 and WP_015351881.1) or (WP_015348685.1 and WP_015349453.1 and WP_015351880.1 and WP_015351881.1)

41. Malonyl-CoA-ACP transacylase, EC 2.3.1.86
   Acyl carrier protein + Malonyl-CoA <-> Coenzyme A + Malonyl-[acyl-carrier protein]  (cytosol)
   Genes: WP_015350324.1 or WP_015350766.1 or WP_015350862.1 or (WP_015350324.1 and WP_015350764.1)

42. Beta-ketoacyl-ACP synthase, EC 2.3.1.86
   Acetyl-ACP + H+ + Malonyl-[acyl-carrier protein] -> Acyl carrier protein + Acetoacetyl-ACP + CO2  (cytosol)
   Genes: WP_015345841.1 or WP_015345975.1 or WP_015348089.1 or WP_015348870.1 or WP_015348873.1 or WP_015350763.1 or WP_015350984.1

43. Acetyl-CoA ACP transacylase, EC 2.3.1.86
   Acyl carrier protein + Acetyl-CoA <-> Acetyl-ACP + Coenzyme A  (cytosol)
   Genes: WP_015345841.1 or WP_015345975.1 or WP_015347184.1 or WP_015348870.1 or WP_015348873.1 or WP_015350763.1 or (WP_015347184.1 and WP_015350764.1) or (WP_015350764.1 and WP_015352755.1) or (WP_015350764.1 and WP_015353428.1)

44. Beta-ketoacyl-ACP synthase (2), EC 2.3.1.180
   Acetyl-CoA + H+ + Malonyl-[acyl-carrier protein] -> Acetoacetyl-ACP + CO2 + Coenzyme A  (cytosol)
   Genes: WP_015345841.1 or WP_015347184.1 or WP_015348873.1 or WP_015350763.1 or WP_015352755.1 or WP_015353428.1

45. 3-hydroxy-myristoyl-ACP synthesis
   Dodecanoyl-ACP (n-C12:0ACP) + 2 H+ + Malonyl-[acyl-carrier protein] + Nicotinamide adenine dinucleotide phosphate - reduced -> (R)-3-Hydroxytetradecanoyl-[acyl-carrier protein] + Acyl carrier protein + CO2 + Nicotinamide adenine dinucleotide phosphate  (cytosol)
   Genes: (WP_015348870.1 and WP_015350765.1) or (WP_015350765.1 and WP_015350984.1)

46. Malonyl-ACP decarboxylase, EC 4.1.1.87
   H+ + Malonyl-[acyl-carrier protein] -> Acetyl-ACP + CO2  (cytosol)
   Genes: WP_015345841.1 or WP_015348870.1 or WP_015348873.1 or WP_015350763.1

47. Acetyl-CoA C-acyltransferase (decanoyl-CoA) (r), EC 2.3.1.9
   3-Oxododecanoyl-CoA + Coenzyme A -> Acetyl-CoA + Decanoyl-CoA (n-C10:0CoA)  (cytosol)
   Genes: WP_015349686.1 or WP_015351467.1 or WP_015351651.1 or WP_015352024.1

48. 3-hydroxyacyl-CoA dehydrogenase (3-oxododecanoyl-CoA), EC 1.1.1.35
   3-Oxododecanoyl-CoA + H+ + Nicotinamide adenine dinucleotide - reduced <-> (S)-3-Hydroxydodecanoyl-CoA + Nicotinamide adenine dinucleotide  (cytosol)
   Genes: WP_015349675.1 or WP_015351168.1 or WP_015351466.1

49. 3-hydroxyacyl-CoA dehydrogenase (3-oxododecanoyl-CoA), EC 1.1.1.35
   (S)-3-Hydroxydodecanoyl-CoA + Nicotinamide adenine dinucleotide -> 3-Oxododecanoyl-CoA + H+ + Nicotinamide adenine dinucleotide - reduced  (cytosol)
   Genes: WP_015351178.1 or WP_015351466.1

50. 3-hydroxyacyl-CoA dehydrogenase (3-oxooctadecanoyl-CoA), peroxisomal, EC 1.1.1.35
   3-Oxooctadecanoyl-CoA + H+ + Nicotinamide adenine dinucleotide - reduced <-> (S)-3-Hydroxyoctadecanoyl-CoA + Nicotinamide adenine dinucleotide  (cytosol)
   Genes: WP_015349675.1 or WP_015351466.1

51. 3-hydroxyacyl-CoA dehydrogenase (3-oxooctadecanoyl-CoA), EC 1.1.1.35
   (S)-3-Hydroxyoctadecanoyl-CoA + Nicotinamide adenine dinucleotide -> 3-Oxooctadecanoyl-CoA + H+ + Nicotinamide adenine dinucleotide - reduced  (cytosol)
   Genes: WP_015351178.1 or WP_015351466.1

Subsystem: Membrane Lipid Metabolism